Malonyl-CoA biosynthesis in Capsaspora owczarzaki ATCC 30864

Class: Lipid metabolism. Proteins placed by automatic annotation (unreviewed entries).

Sub-pathway: malonyl-CoA from acetyl-CoA
Step 1 of 1: biotin carboxylase (EC 6.3.4.14); acetyl-CoA carboxylase (EC 6.4.1.2). Genes: CAOG_006650 (A0A0D2WVM9)
  N(6)-biotinyl-L-lysyl-[protein] + hydrogencarbonate + ATP = N(6)-carboxybiotinyl-L-lysyl-[protein] + ADP + phosphate + H(+) [RHEA:13501]
  hydrogencarbonate + acetyl-CoA + ATP = malonyl-CoA + ADP + phosphate + H(+) [RHEA:11308]
